A KEGG organism pathway
Organism: Neisseria dumasiana (Prokaryotes > Bacteria > Betaproteobacteria > Neisseria)
Projected from a reference pathway through KEGG orthologs, so not all of it need apply to this organism.

## Reaction sequence 1 (genes listed for only part of it)
Step 1: D-Glyceraldehyde 3-phosphate + Pyruvate <=> 1-Deoxy-D-xylulose 5-phosphate. Pyruvate + D-Glyceraldehyde 3-phosphate <=> 1-Deoxy-D-xylulose 5-phosphate + CO2 (R05636, EC 2.2.1.7). Catalysed by 1-deoxy-D-xylulose-5-phosphate synthase: dxs (LVJ88_11570).
Step 2: 1-Deoxy-D-xylulose 5-phosphate => 2-C-Methyl-D-erythritol 4-phosphate. 2-C-Methyl-D-erythritol 4-phosphate + NADP+ <=> 1-Deoxy-D-xylulose 5-phosphate + NADPH + H+ (R05688, EC 1.1.1.267). Catalysed by 1-deoxy-D-xylulose-5-phosphate reductoisomerase: ispC (LVJ88_00915).
Step 3: 2-C-Methyl-D-erythritol 4-phosphate => 4-(Cytidine 5'-diphospho)-2-C-methyl-D-erythritol. 2-C-Methyl-D-erythritol 4-phosphate + CTP <=> 4-(Cytidine 5'-diphospho)-2-C-methyl-D-erythritol + Diphosphate (R05633, EC 2.7.7.60). Catalysed by 2-C-methyl-D-erythritol 4-phosphate cytidylyltransferase: ispD (LVJ88_08505).
Step 4: 4-(Cytidine 5'-diphospho)-2-C-methyl-D-erythritol => 2-Phospho-4-(cytidine 5'-diphospho)-2-C-methyl-D-erythritol. 4-(Cytidine 5'-diphospho)-2-C-methyl-D-erythritol + ATP <=> 2-Phospho-4-(cytidine 5'-diphospho)-2-C-methyl-D-erythritol + ADP (R05634, EC 2.7.1.148). Catalysed by 4-diphosphocytidyl-2-C-methyl-D-erythritol kinase: ispE (LVJ88_02895).
Step 5: 2-Phospho-4-(cytidine 5'-diphospho)-2-C-methyl-D-erythritol => 2-C-Methyl-D-erythritol 2,4-cyclodiphosphate. 2-Phospho-4-(cytidine 5'-diphospho)-2-C-methyl-D-erythritol <=> 2-C-Methyl-D-erythritol 2,4-cyclodiphosphate + CMP (R05637, EC 4.6.1.12). Catalysed by 2-C-methyl-D-erythritol 2,4-cyclodiphosphate synthase: ispF (LVJ88_05815).
Step 6: 2-C-Methyl-D-erythritol 2,4-cyclodiphosphate => 1-Hydroxy-2-methyl-2-butenyl 4-diphosphate. 2-C-Methyl-D-erythritol 2,4-cyclodiphosphate + 2 Reduced ferredoxin <=> 1-Hydroxy-2-methyl-2-butenyl 4-diphosphate + H2O + 2 Oxidized ferredoxin (R08689, EC 1.17.7.1). Catalysed by (E)-4-hydroxy-3-methylbut-2-enyl-diphosphate synthase: ispG (LVJ88_04870). Alternatively: 1-Hydroxy-2-methyl-2-butenyl 4-diphosphate + H2O + Oxidized flavodoxin <=> 2-C-Methyl-D-erythritol 2,4-cyclodiphosphate + Reduced flavodoxin (R10859, EC 1.17.7.3). Catalysed by (E)-4-hydroxy-3-methylbut-2-enyl-diphosphate synthase: ispG.
Step 7: 1-Hydroxy-2-methyl-2-butenyl 4-diphosphate => Isopentenyl diphosphate. 1-Hydroxy-2-methyl-2-butenyl 4-diphosphate + 2 Reduced ferredoxin + 2 H+ <=> Isopentenyl diphosphate + 2 Oxidized ferredoxin + H2O (R05884, EC 1.17.7.4). Catalysed by 4-hydroxy-3-methylbut-2-en-1-yl diphosphate reductase: ispH (LVJ88_07245).
Step 8: Isopentenyl diphosphate <=> Dimethylallyl diphosphate. Reaction R01123. No gene is listed for this step.

## Reaction sequence 2 (genes listed for only part of it)
Step 1: Dimethylallyl diphosphate + Isopentenyl diphosphate => Geranyl diphosphate. Dimethylallyl diphosphate + Isopentenyl diphosphate <=> Diphosphate + Geranyl diphosphate (R01658, EC 2.5.1.1). Catalysed by farnesyl diphosphate synthase: LVJ88_12275.
Step 2: Geranyl diphosphate + Isopentenyl diphosphate => trans,trans-Farnesyl diphosphate. Geranyl diphosphate + Isopentenyl diphosphate <=> Diphosphate + trans,trans-Farnesyl diphosphate (R02003, EC 2.5.1.10). Catalysed by farnesyl diphosphate synthase: LVJ88_12275.
Step 3: trans,trans-Farnesyl diphosphate + Isopentenyl diphosphate => Geranylgeranyl diphosphate. Reaction R02061. No gene is listed for this step.

## Further reactions
- trans-Anhydromevalonate 5-phosphate => Isopentenyl phosphate. trans-Anhydromevalonate 5-phosphate <=> Isopentenyl phosphate + CO2 (R12895, EC 4.1.1.126). Catalysed by flavin prenyltransferase: LVJ88_08945.
- 1-Hydroxy-2-methyl-2-butenyl 4-diphosphate => Dimethylallyl diphosphate. Dimethylallyl diphosphate + 2 Oxidized ferredoxin + H2O <=> 1-Hydroxy-2-methyl-2-butenyl 4-diphosphate + 2 Reduced ferredoxin + 2 H+ (R08210, EC 1.17.7.4). Catalysed by 4-hydroxy-3-methylbut-2-en-1-yl diphosphate reductase: ispH.
- trans,trans-Farnesyl diphosphate => di-trans,poly-cis-Undecaprenyl diphosphate. trans,trans-Farnesyl diphosphate + 8 Isopentenyl diphosphate <=> di-trans,poly-cis-Undecaprenyl diphosphate + 8 Diphosphate (R06447, EC 2.5.1.31). Catalysed by undecaprenyl diphosphate synthase: LVJ88_00930.
- trans,trans-Farnesyl diphosphate => all-trans-Octaprenyl diphosphate. trans,trans-Farnesyl diphosphate + 5 Isopentenyl diphosphate <=> all-trans-Octaprenyl diphosphate + 5 Diphosphate (R09248, EC 2.5.1.90). Catalysed by octaprenyl-diphosphate synthase: LVJ88_02000.
- S-Farnesyl protein => Protein C-terminal S-farnesyl-L-cysteine. S-Farnesyl protein + H2O <=> Protein C-terminal S-farnesyl-L-cysteine + Peptide (R09845, EC 3.4.24.84). Catalysed by STE24 endopeptidase: LVJ88_00005.

This pathway is Terpenoid backbone biosynthesis - Neisseria dumasiana.
KEGG pathway ndu00900
Class: Metabolism > Metabolism of terpenoids and polyketides

Terpenoids, also known as isoprenoids, are a large class of natural products consisting of isoprene (C5) units. There are two biosynthetic pathways, the mevalonate pathway and the non-mevalonate pathway or the MEP/DOXP pathway, for the terpenoid building blocks: isopentenyl diphosphate (IPP) and dimethylallyl diphosphate (DMAPP). The action of prenyltransferases then generates higher-order building blocks: geranyl diphosphate (GPP), farsenyl diphosphate (FPP), and geranylgeranyl diphosphate (GGPP), which are the precursors of monoterpenoids (C10), sesquiterpenoids (C15), and diterpenoids (C20), respectively. Condensation of these building blocks gives rise to the precursors of sterols (C30) and carotenoids (C40). The MEP/DOXP pathway is absent in higher animals and fungi, but in green plants the MEP/DOXP and mevalonate pathways co-exist in separate cellular compartments. The MEP/DOXP pathway, operating in the plastids, is responsible for the formation of essential oil monoterpenes and linalyl acetate, some sesquiterpenes, diterpenes, and carotenoids and phytol. The mevalonate pathway, operating in the cytosol, gives rise to triterpenes, sterols, and most sesquiterpenes.
